A KEGG organism pathway
Organism: Pseudomonas syringae pv. tomato DC3000 (Prokaryotes > Bacteria > other Gammaproteobacteria > Pseudomonas)
Derived from the reference map by orthology, which does not show that the pathway is active here.

[Reaction sequence 1]
Step 1: 5-Phospho-alpha-D-ribose 1-diphosphate + L-Glutamine => 5-Phosphoribosylamine. 5-Phosphoribosylamine + Diphosphate + L-Glutamate <=> L-Glutamine + 5-Phospho-alpha-D-ribose 1-diphosphate + H2O (R01072, EC 2.4.2.14). Catalysed by amidophosphoribosyltransferase: purF (PSPTO_3811).
Step 2: 5-Phosphoribosylamine => 5'-Phosphoribosylglycinamide. ATP + 5-Phosphoribosylamine + Glycine <=> ADP + Orthophosphate + 5'-Phosphoribosylglycinamide (R04144, EC 6.3.4.13). Catalysed by phosphoribosylamine---glycine ligase: purD (PSPTO_4867).
Step 3: 5'-Phosphoribosylglycinamide => 5'-Phosphoribosyl-N-formylglycinamide. 10-Formyltetrahydrofolate + 5'-Phosphoribosylglycinamide <=> Tetrahydrofolate + 5'-Phosphoribosyl-N-formylglycinamide (R04325, EC 2.1.2.2). Catalysed by phosphoribosylglycinamide formyltransferase 1: purN (PSPTO_1699). Alternatively: Formate + ATP + 5'-Phosphoribosylglycinamide <=> ADP + Orthophosphate + 5'-Phosphoribosyl-N-formylglycinamide (R06974, EC 6.3.1.21). Catalysed by phosphoribosylglycinamide formyltransferase 2: purT (PSPTO_1468).
Step 4: 5'-Phosphoribosyl-N-formylglycinamide => 2-(Formamido)-N1-(5'-phosphoribosyl)acetamidine. ATP + 5'-Phosphoribosyl-N-formylglycinamide + L-Glutamine + H2O <=> ADP + Orthophosphate + 2-(Formamido)-N1-(5'-phosphoribosyl)acetamidine + L-Glutamate (R04463, EC 6.3.5.3). Catalysed by phosphoribosylformylglycinamidine synthase: purL (PSPTO_1459).
Step 5: 2-(Formamido)-N1-(5'-phosphoribosyl)acetamidine => Aminoimidazole ribotide. ATP + 2-(Formamido)-N1-(5'-phosphoribosyl)acetamidine <=> ADP + Orthophosphate + Aminoimidazole ribotide (R04208, EC 6.3.3.1). Catalysed by phosphoribosylformylglycinamidine cyclo-ligase: purM (PSPTO_1700).
Step 6: Aminoimidazole ribotide => 5-Carboxyamino-1-(5-phospho-D-ribosyl)imidazole. ATP + Aminoimidazole ribotide + HCO3- <=> ADP + Orthophosphate + 5-Carboxyamino-1-(5-phospho-D-ribosyl)imidazole (R07404, EC 6.3.4.18). Catalysed by 5-(carboxyamino)imidazole ribonucleotide synthase: purK (PSPTO_5493).
Step 7: 5-Carboxyamino-1-(5-phospho-D-ribosyl)imidazole <=> 1-(5-Phospho-D-ribosyl)-5-amino-4-imidazolecarboxylate (R07405, EC 5.4.99.18). Catalysed by 5-(carboxyamino)imidazole ribonucleotide mutase: purE (PSPTO_5494).
Step 8: 1-(5-Phospho-D-ribosyl)-5-amino-4-imidazolecarboxylate <=> 1-(5'-Phosphoribosyl)-5-amino-4-(N-succinocarboxamide)-imidazole. ATP + 1-(5-Phospho-D-ribosyl)-5-amino-4-imidazolecarboxylate + L-Aspartate <=> ADP + Orthophosphate + 1-(5'-Phosphoribosyl)-5-amino-4-(N-succinocarboxamide)-imidazole (R04591, EC 6.3.2.6). Catalysed by phosphoribosylaminoimidazole-succinocarboxamide synthase: purC (PSPTO_3950).
Step 9: 1-(5'-Phosphoribosyl)-5-amino-4-(N-succinocarboxamide)-imidazole <=> 1-(5'-Phosphoribosyl)-5-amino-4-imidazolecarboxamide. 1-(5'-Phosphoribosyl)-5-amino-4-(N-succinocarboxamide)-imidazole <=> Fumarate + 1-(5'-Phosphoribosyl)-5-amino-4-imidazolecarboxamide (R04559, EC 4.3.2.2). Catalysed by adenylosuccinate lyase: purB (PSPTO_3360).
Step 10: 1-(5'-Phosphoribosyl)-5-amino-4-imidazolecarboxamide => 1-(5'-Phosphoribosyl)-5-formamido-4-imidazolecarboxamide. 10-Formyltetrahydrofolate + 1-(5'-Phosphoribosyl)-5-amino-4-imidazolecarboxamide <=> Tetrahydrofolate + 1-(5'-Phosphoribosyl)-5-formamido-4-imidazolecarboxamide (R04560, EC 2.1.2.3). Catalysed by phosphoribosylaminoimidazolecarboxamide formyltransferase / IMP cyclohydrolase: purH (PSPTO_4866).
Step 11: 1-(5'-Phosphoribosyl)-5-formamido-4-imidazolecarboxamide <=> IMP. IMP + H2O <=> 1-(5'-Phosphoribosyl)-5-formamido-4-imidazolecarboxamide (R01127, EC 3.5.4.10). Catalysed by phosphoribosylaminoimidazolecarboxamide formyltransferase / IMP cyclohydrolase: purH.

[Reaction sequence 2]
Step 1: Xanthine => Urate. Xanthine + NAD+ + H2O <=> Urate + NADH + H+ (R02103, EC 1.17.1.4). Catalysed by xanthine dehydrogenase YagR molybdenum-binding subunit: PSPTO_2656, PSPTO_2863, PSPTO_4650; xanthine dehydrogenase YagS FAD-binding subunit: PSPTO_2655, PSPTO_2862, PSPTO_4651; xanthine dehydrogenase small subunit: PSPTO_3660; xanthine dehydrogenase large subunit: PSPTO_3661; xanthine dehydrogenase YagT iron-sulfur-binding subunit: PSPTO_2654, PSPTO_4652.
Step 2: Urate => 5-Hydroxyisourate. Urate + NADH + H+ + Oxygen <=> 5-Hydroxyisourate + NAD+ + H2O (R09514, EC 1.14.13.113). Catalysed by FAD-dependent urate hydroxylase: PSPTO_2809.
Step 3: 5-Hydroxyisourate => 5-Hydroxy-2-oxo-4-ureido-2,5-dihydro-1H-imidazole-5-carboxylate. 5-Hydroxyisourate + H2O <=> 5-Hydroxy-2-oxo-4-ureido-2,5-dihydro-1H-imidazole-5-carboxylate (R06601, EC 3.5.2.17). Catalysed by 5-hydroxyisourate hydrolase: PSPTO_3665.
Step 4: 5-Hydroxy-2-oxo-4-ureido-2,5-dihydro-1H-imidazole-5-carboxylate => (S)-Allantoin. 5-Hydroxy-2-oxo-4-ureido-2,5-dihydro-1H-imidazole-5-carboxylate <=> (S)-Allantoin + CO2 (R06604, EC 4.1.1.97). Catalysed by 2-oxo-4-hydroxy-4-carboxy-5-ureidoimidazoline decarboxylase: PSPTO_3667.
Step 5: (S)-Allantoin <=> Allantoate. (S)-Allantoin + H2O <=> Allantoate (R02425, EC 3.5.2.5). Catalysed by allantoinase: PSPTO_3666.
Step 6: Allantoate <=> Urea. Allantoate + H2O <=> (S)-Ureidoglycolate + Urea (R02422, EC 3.5.3.4). Catalysed by allantoicase: PSPTO_3668.

[Reaction sequence 3 (genes listed for only part of it)]
Step 1: AMP => IMP. Reaction R00181. No gene is listed for this step.
Step 2: IMP => Inosine. IMP + H2O <=> Inosine + Orthophosphate (R01126, EC 3.1.3.5, 3.1.3.-). Catalysed by 5'-nucleotidase: PSPTO_2277, PSPTO_3043; 5'/3'-nucleotidase: surE (PSPTO_1562); GMP/IMP 5'-nucleotidase: PSPTO_5403.
Step 3: From the substrate of step 1: AMP => Adenosine. AMP + H2O <=> Adenosine + Orthophosphate (R00183, EC 3.1.3.5). Catalysed by 5'-nucleotidase: PSPTO_2277, PSPTO_3043; 5'/3'-nucleotidase: surE.
Step 4: Adenosine => Inosine. Adenosine + H2O <=> Inosine + Ammonia (R01560, EC 3.5.4.4). Catalysed by purine-nucleoside/S-methyl-5'-thioadenosine phosphorylase / adenosine deaminase: PSPTO_0828.
Step 5: Inosine <=> Hypoxanthine. Inosine + Orthophosphate <=> Hypoxanthine + alpha-D-Ribose 1-phosphate (R01863, EC 2.4.2.1). Catalysed by purine-nucleoside/S-methyl-5'-thioadenosine phosphorylase / adenosine deaminase: PSPTO_0828; purine/pyrimidine-nucleoside phosphorylase: PSPTO_2022.
Step 6: Hypoxanthine => Xanthine. Hypoxanthine + NAD+ + H2O <=> Xanthine + NADH + H+ (R01768, EC 1.17.1.4). Catalysed by xanthine dehydrogenase YagR molybdenum-binding subunit: PSPTO_2656, PSPTO_2863, PSPTO_4650; xanthine dehydrogenase YagS FAD-binding subunit: PSPTO_2655, PSPTO_2862, PSPTO_4651; xanthine dehydrogenase small subunit: PSPTO_3660; xanthine dehydrogenase large subunit: PSPTO_3661; xanthine dehydrogenase YagT iron-sulfur-binding subunit: PSPTO_2654, PSPTO_4652.
Step 7: Xanthine => Urate. Reaction R02103 (PSPTO_2656, PSPTO_2863, PSPTO_4650, PSPTO_2655, PSPTO_2862, PSPTO_4651, PSPTO_3660, PSPTO_3661, PSPTO_2654, PSPTO_4652), as in step 1 of reaction sequence 2.

[Reaction sequence 4]
Step 1: IMP => Xanthosine 5'-phosphate. IMP + NAD+ + H2O <=> Xanthosine 5'-phosphate + NADH + H+ (R01130, EC 1.1.1.205). Catalysed by IMP dehydrogenase: guaB (PSPTO_1449).
Step 2: Xanthosine 5'-phosphate => GMP. ATP + Xanthosine 5'-phosphate + Ammonia <=> AMP + Diphosphate + GMP (R01230, EC 6.3.5.2). Catalysed by GMP synthase (glutamine-hydrolysing): guaA (PSPTO_1450). Alternatively: ATP + Xanthosine 5'-phosphate + L-Glutamine + H2O <=> AMP + Diphosphate + GMP + L-Glutamate (R01231, EC 6.3.5.2). Catalysed by GMP synthase (glutamine-hydrolysing): guaA.
Step 3: GMP <=> GDP. ATP + GMP <=> ADP + GDP (R00332, EC 2.7.4.8). Catalysed by guanylate kinase: gmk (PSPTO_0075).
Step 4: GDP <=> GTP. ATP + GDP <=> ADP + GTP (R00330, EC 2.7.4.6). Catalysed by nucleoside-diphosphate kinase: ndk (PSPTO_1430).

[Reaction sequence 5]
Step 1: IMP => N6-(1,2-Dicarboxyethyl)-AMP. GTP + IMP + L-Aspartate <=> GDP + Orthophosphate + N6-(1,2-Dicarboxyethyl)-AMP (R01135, EC 6.3.4.4). Catalysed by adenylosuccinate synthase: purA (PSPTO_4937).
Step 2: N6-(1,2-Dicarboxyethyl)-AMP => AMP. N6-(1,2-Dicarboxyethyl)-AMP <=> Fumarate + AMP (R01083, EC 4.3.2.2). Catalysed by adenylosuccinate lyase: purB.
Step 3: AMP <=> ADP. ATP + AMP <=> 2 ADP (R00127, EC 2.7.4.3). Catalysed by adenylate kinase: adk (PSPTO_1509).
Step 4: ADP <=> ATP. ATP + NDP <=> ADP + Nucleoside triphosphate (R00331, EC 2.7.4.6). Catalysed by nucleoside-diphosphate kinase: ndk.

[Reaction sequence 6]
Step 1: ADP => dADP. dADP + Thioredoxin disulfide + H2O <=> Thioredoxin + ADP (R02017, EC 1.17.4.1). Catalysed by ribonucleoside-diphosphate reductase alpha chain: nrdA (PSPTO_1671); ribonucleoside-diphosphate reductase beta chain: nrdB (PSPTO_1661).
Step 2: dADP <=> dATP. ATP + dADP <=> ADP + dATP (R01137, EC 2.7.4.6). Catalysed by nucleoside-diphosphate kinase: ndk.
Step 3: New starting compound: GDP => dGDP. dGDP + Thioredoxin disulfide + H2O <=> GDP + Thioredoxin (R02019, EC 1.17.4.1). Catalysed by ribonucleoside-diphosphate reductase alpha chain: nrdA; ribonucleoside-diphosphate reductase beta chain: nrdB.
Step 4: dGDP <=> dGTP. ATP + dGDP <=> ADP + dGTP (R01857, EC 2.7.4.6). Catalysed by nucleoside-diphosphate kinase: ndk.
Step 5: New starting compound: CDP => dCDP. dCDP + Thioredoxin disulfide + H2O <=> Thioredoxin + CDP (R02024, EC 1.17.4.1). Catalysed by ribonucleoside-diphosphate reductase alpha chain: nrdA; ribonucleoside-diphosphate reductase beta chain: nrdB.
Step 6: dCDP => dCTP. ATP + dCDP <=> ADP + dCTP (R02326, EC 2.7.4.6). Catalysed by nucleoside-diphosphate kinase: ndk.
Step 7: New starting compound: UDP => dUDP. dUDP + Thioredoxin disulfide + H2O <=> Thioredoxin + UDP (R02018, EC 1.17.4.1). Catalysed by ribonucleoside-diphosphate reductase alpha chain: nrdA; ribonucleoside-diphosphate reductase beta chain: nrdB.
Step 8: dUDP => dUTP. ATP + dUDP <=> ADP + dUTP (R02331, EC 2.7.4.6). Catalysed by nucleoside-diphosphate kinase: ndk.

[Reaction sequence 7]
Step 1: GMP => Guanosine. GMP + H2O <=> Guanosine + Orthophosphate (R01227, EC 3.1.3.5, 3.1.3.-). Catalysed by 5'-nucleotidase: PSPTO_2277, PSPTO_3043; 5'/3'-nucleotidase: surE; GMP/IMP 5'-nucleotidase: PSPTO_5403.
Step 2: Guanosine <=> Guanine. Guanosine + Orthophosphate <=> Guanine + alpha-D-Ribose 1-phosphate (R02147, EC 2.4.2.1). Catalysed by purine-nucleoside/S-methyl-5'-thioadenosine phosphorylase / adenosine deaminase: PSPTO_0828; purine/pyrimidine-nucleoside phosphorylase: PSPTO_2022.
Step 3: Guanine => Xanthine. Guanine + H2O <=> Xanthine + Ammonia (R01676, EC 3.5.4.3). Catalysed by guanine deaminase: guaD (PSPTO_3663).
Step 4: Xanthine => Urate. Reaction R02103 (PSPTO_2656, PSPTO_2863, PSPTO_4650, PSPTO_2655, PSPTO_2862, PSPTO_4651, PSPTO_3660, PSPTO_3661, PSPTO_2654, PSPTO_4652), as in step 1 of reaction sequence 2.

[Further reactions]
  D-Ribose 5-phosphate => 5-Phospho-alpha-D-ribose 1-diphosphate. ATP + D-Ribose 5-phosphate <=> AMP + 5-Phospho-alpha-D-ribose 1-diphosphate (R01049, EC 2.7.6.1). Catalysed by ribose-phosphate pyrophosphokinase: prsA (PSPTO_1104).
  1-(5'-Phosphoribosyl)-5-amino-4-imidazolecarboxamide <=> 5-Amino-4-imidazolecarboxyamide. 1-(5'-Phosphoribosyl)-5-amino-4-imidazolecarboxamide + Diphosphate <=> 5-Amino-4-imidazolecarboxyamide + 5-Phospho-alpha-D-ribose 1-diphosphate (R04378, EC 2.4.2.7). Catalysed by adenine phosphoribosyltransferase: apt (PSPTO_1990).
  AMP => Adenine. AMP + H2O <=> Adenine + D-Ribose 5-phosphate (R00182, EC 3.2.2.4). Catalysed by AMP nucleosidase: PSPTO_4795; pyrimidine/purine-5'-nucleotide nucleosidase: PSPTO_1909.
  Adenine => Hypoxanthine. Adenine + H2O <=> Hypoxanthine + Ammonia (R01244, EC 3.5.4.2). Catalysed by adenine deaminase: add (PSPTO_0757).
  Hypoxanthine => IMP. IMP + Diphosphate <=> Hypoxanthine + 5-Phospho-alpha-D-ribose 1-diphosphate (R01132, EC 2.4.2.8). Catalysed by hypoxanthine phosphoribosyltransferase: hpt (PSPTO_1131).
  dAMP <=> dADP. ATP + dAMP <=> ADP + dADP (R01547, EC 2.7.4.3). Catalysed by adenylate kinase: adk.
  dAMP <=> Deoxyadenosine. dAMP + H2O <=> Deoxyadenosine + Orthophosphate (R02088, EC 3.1.3.5). Catalysed by 5'-nucleotidase: PSPTO_2277, PSPTO_3043; 5'/3'-nucleotidase: surE.
  AMP <=> Adenine. AMP + Diphosphate <=> Adenine + 5-Phospho-alpha-D-ribose 1-diphosphate (R00190, EC 2.4.2.7). Catalysed by adenine phosphoribosyltransferase: apt.
  Adenosine <=> Adenine. Adenosine + Orthophosphate <=> Adenine + alpha-D-Ribose 1-phosphate (R01561, EC 2.4.2.1). Catalysed by purine-nucleoside/S-methyl-5'-thioadenosine phosphorylase / adenosine deaminase: PSPTO_0828; purine/pyrimidine-nucleoside phosphorylase: PSPTO_2022.
  Xanthine => Xanthosine 5'-phosphate. Xanthosine 5'-phosphate + Diphosphate <=> Xanthine + 5-Phospho-alpha-D-ribose 1-diphosphate (R02142, EC 2.4.2.22, 2.4.2.8). Catalysed by hypoxanthine phosphoribosyltransferase: hpt; xanthine phosphoribosyltransferase: xpt (PSPTO_0112).
  Xanthosine 5'-phosphate => Xanthosine. Xanthosine 5'-phosphate + H2O <=> Xanthosine + Orthophosphate (R02719, EC 3.1.3.5). Catalysed by 5'-nucleotidase: PSPTO_2277, PSPTO_3043; 5'/3'-nucleotidase: surE.
  Xanthosine <=> Xanthine. Xanthosine + Orthophosphate <=> Xanthine + alpha-D-Ribose 1-phosphate (R02297, EC 2.4.2.1). Catalysed by purine/pyrimidine-nucleoside phosphorylase: PSPTO_2022.
  (S)-Allantoin <=> (R)(-)-Allantoin (R03925, EC 5.1.99.3). Catalysed by allantoin racemase: hyuE (PSPTO_1874).
  (S)-Ureidoglycolate <=> Urea + Glyoxylate. (S)-Ureidoglycolate <=> Glyoxylate + Urea (R00776, EC 4.3.2.3). Catalysed by ureidoglycolate lyase: allA (PSPTO_3669).
  Urea => HCO3- + Ammonia. Urea + 2 H2O <=> HCO3- + 2 Ammonia (R13420, EC 3.5.1.5). Catalysed by urease subunit alpha: ureC (PSPTO_4895); urease subunit beta: ureB (PSPTO_4894); urease subunit gamma: ureA (PSPTO_4891); urease subunit gamma/beta: PSPTO_2411.
  P1,P4-Bis(5'-adenosyl)tetraphosphate => ADP. P1,P4-Bis(5'-adenosyl)tetraphosphate + H2O <=> 2 ADP (R00125, EC 3.6.1.41). Catalysed by bis(5'-nucleosyl)-tetraphosphatase (symmetrical): apaH (PSPTO_0549).
  ATP => AMP. ATP + H2O <=> AMP + Diphosphate (R00087, EC 3.6.1.9). Catalysed by nucleoside triphosphate diphosphatase: PSPTO_1695.
  ATP => 3',5'-Cyclic AMP. ATP <=> 3',5'-Cyclic AMP + Diphosphate (R00089, EC 4.6.1.1). Catalysed by adenylate cyclase, class 1: cyaA (PSPTO_0230).
  3',5'-Cyclic AMP => AMP. 3',5'-Cyclic AMP + H2O <=> AMP (R00191, EC 3.1.4.53). Catalysed by 3',5'-cyclic-AMP phosphodiesterase: PSPTO_0490, PSPTO_4965.
  Guanine => GMP. GMP + Diphosphate <=> Guanine + 5-Phospho-alpha-D-ribose 1-diphosphate (R01229, EC 2.4.2.22, 2.4.2.8). Catalysed by hypoxanthine phosphoribosyltransferase: hpt; xanthine phosphoribosyltransferase: xpt.
  dGTP => dGMP. dGTP + H2O <=> dGMP + Diphosphate (R01855, EC 3.6.1.-). Catalysed by XTP/dITP diphosphohydrolase: PSPTO_5051.
  dGMP <=> Deoxyguanosine. dGMP + H2O <=> Deoxyguanosine + Orthophosphate (R01968, EC 3.1.3.5). Catalysed by 5'-nucleotidase: PSPTO_2277, PSPTO_3043; 5'/3'-nucleotidase: surE.
  dGMP <=> dGDP. ATP + dGMP <=> ADP + dGDP (R02090, EC 2.7.4.8). Catalysed by guanylate kinase: gmk.
  N6-Succino-2-amino-2'-deoxyadenylate => dZMP. N6-Succino-2-amino-2'-deoxyadenylate <=> dZMP + Fumarate (R12851, EC 4.3.2.2). Catalysed by adenylosuccinate lyase: purB.
  dZMP => dZDP. dZMP + ATP <=> dZDP + ADP (R12852, EC 2.7.4.8). Catalysed by guanylate kinase: gmk.
  dZDP => dZTP. dZDP + ATP <=> dZTP + ADP (R12853, EC 2.7.4.6). Catalysed by nucleoside-diphosphate kinase: ndk.
  dGTP => Deoxyguanosine. dGTP + H2O <=> Deoxyguanosine + Triphosphate (R01856, EC 3.1.5.1). Catalysed by dGTPase: PSPTO_2331.
  GTP => GMP. GTP + H2O <=> GMP + Diphosphate (R00426, EC 3.6.1.9). Catalysed by nucleoside triphosphate diphosphatase: PSPTO_1695.
  GTP => Guanosine 3'-diphosphate 5'-triphosphate. ATP + GTP <=> AMP + Guanosine 3'-diphosphate 5'-triphosphate (R00429, EC 2.7.6.5). Catalysed by GTP pyrophosphokinase: relA (PSPTO_1694); GTP diphosphokinase / guanosine-3',5'-bis(diphosphate) 3'-diphosphatase: spoT (PSPTO_0073).
  Guanosine 3'-diphosphate 5'-triphosphate <=> Guanosine 3',5'-bis(diphosphate). Guanosine 3'-diphosphate 5'-triphosphate + H2O <=> Guanosine 3',5'-bis(diphosphate) + Orthophosphate (R03409, EC 3.6.1.11, 3.6.1.40). Catalysed by exopolyphosphatase / guanosine-5'-triphosphate,3'-diphosphate pyrophosphatase: ppx (PSPTO_5249).
  Guanosine 3',5'-bis(diphosphate) <=> GDP. Guanosine 3',5'-bis(diphosphate) + H2O <=> GDP + Diphosphate (R00336, EC 3.1.7.2). Catalysed by GTP diphosphokinase / guanosine-3',5'-bis(diphosphate) 3'-diphosphatase: spoT.
  GTP => 3',5'-Cyclic GMP. GTP <=> 3',5'-Cyclic GMP + Diphosphate (R00434, EC 4.6.1.1). Catalysed by adenylate cyclase, class 1: cyaA.
  IDP <=> ITP. ATP + IDP <=> ADP + ITP (R00722, EC 2.7.4.6). Catalysed by nucleoside-diphosphate kinase: ndk.
  ITP => IMP. ITP + H2O <=> IMP + Diphosphate (R00720, EC 3.6.1.66). Catalysed by XTP/dITP diphosphohydrolase: PSPTO_5051; nucleoside triphosphate diphosphatase: PSPTO_1695.
  ADP-ribose => D-Ribose 5-phosphate. ADP-ribose + H2O <=> AMP + D-Ribose 5-phosphate (R01054, EC 3.6.1.13, 3.6.1.-). Catalysed by ADP-ribose diphosphatase: PSPTO_4973; ADP compounds hydrolase: PSPTO_5402.
  alpha-D-Ribose 1-phosphate <=> D-Ribose 5-phosphate (R01057, EC 5.4.2.2). Catalysed by phosphoglucomutase: pgm (PSPTO_3035); phosphomannomutase / phosphoglucomutase: algC (PSPTO_0083).
  XTP => Xanthosine 5'-phosphate. XTP + H2O <=> Xanthosine 5'-phosphate + Diphosphate (R02720, EC 3.6.1.66). Catalysed by XTP/dITP diphosphohydrolase: PSPTO_5051.
  dIDP <=> dITP. ATP + dIDP <=> ADP + dITP (R03530, EC 2.7.4.6). Catalysed by nucleoside-diphosphate kinase: ndk.
  dITP => 2'-Deoxyinosine 5'-phosphate. dITP + H2O <=> 2'-Deoxyinosine 5'-phosphate + Diphosphate (R03531, EC 3.6.1.66). Catalysed by XTP/dITP diphosphohydrolase: PSPTO_5051.
  3'-AMP => Adenosine. 3'-AMP + H2O <=> Adenosine + Orthophosphate (R01562, EC 3.1.3.6). Catalysed by 5'/3'-nucleotidase: surE.
  Guanosine 3'-phosphate => Guanosine. Guanosine 3'-phosphate + H2O <=> Guanosine + Orthophosphate (R02148, EC 3.1.3.6). Catalysed by 5'/3'-nucleotidase: surE.
  Sulfate => Adenylyl sulfate. ATP + Sulfate <=> Diphosphate + Adenylyl sulfate (R00529, EC 2.7.7.4). Catalysed by bifunctional enzyme CysN/CysC: cysN_C (PSPTO_4432); sulfate adenylyltransferase subunit 2: cysD (PSPTO_4433).
  Adenylyl sulfate => 3'-Phosphoadenylyl sulfate. ATP + Adenylyl sulfate <=> ADP + 3'-Phosphoadenylyl sulfate (R00509, EC 2.7.1.25). Catalysed by adenylylsulfate kinase: cysC (PSPTO_5557); bifunctional enzyme CysN/CysC: cysN_C.

[Compounds on the reference map, across all species]
ATP; ADP; CO2; Ammonia; AMP; GDP; Glycine; DNA; GTP; RNA; Glyoxylate; 3'-Phosphoadenylyl sulfate; Adenosine 3',5'-bisphosphate; Sulfate; L-Glutamine; ITP; Urea; IDP; D-Ribose 5-phosphate; 5-Phospho-alpha-D-ribose 1-diphosphate; IMP; dATP; GMP; Adenine; Carbamoyl phosphate; dADP; Oxalate; Adenosine; Adenylyl sulfate; Guanine; Hypoxanthine; dGTP; HCO3-; Inosine; ADP-ribose; Deoxyguanosine; dAMP; dGDP; dGMP; Urate; Xanthine; Guanosine; Allantoate; Deoxyadenosine; 3',5'-Cyclic AMP; (S)-Ureidoglycolate; alpha-D-Ribose 1-phosphate; Xanthosine 5'-phosphate; XTP; Oxalureate; 3',5'-Cyclic GMP; Guanosine 3',5'-bis(diphosphate); P1,P4-Bis(5'-adenosyl)tetraphosphate; P1,P4-Bis(5'-guanosyl) tetraphosphate; dIDP; dITP; 3'-AMP; Oxamate; Xanthosine; (S)-Ureidoglycine; (R)(-)-Allantoin; (S)-Allantoin; 2',3'-Cyclic AMP; N-Formiminoglycine; 5-Phosphoribosylamine; Aminoimidazole ribotide; Adenosine tetraphosphate; Inosine 5'-tetraphosphate; N6-(1,2-Dicarboxyethyl)-AMP; 5'-Phosphoribosylglycinamide; 5-Amino-4-imidazolecarboxyamide; 5'-Phosphoribosyl-N-formylglycinamide; P1,P4-Bis(5'-xanthosyl) tetraphosphate; Guanosine 3'-diphosphate 5'-triphosphate; 2-(Formamido)-N1-(5'-phosphoribosyl)acetamidine; 1-(5'-Phosphoribosyl)-5-amino-4-imidazolecarboxamide; 1-(5'-Phosphoribosyl)-5-formamido-4-imidazolecarboxamide; 1-(5-Phospho-D-ribosyl)-5-amino-4-imidazolecarboxylate; 1-(5'-Phosphoribosyl)-5-amino-4-(N-succinocarboxamide)-imidazole; 5-Aminoimidazole; Deoxyinosine; Urate-3-ribonucleoside; 5-Ureido-4-imidazole carboxylate; 5-Amino-4-imidazole carboxylate; Acetyl adenylate; Guanosine 3'-phosphate; 2',3'-Cyclic GMP; Imidazolone; 2'-Deoxyinosine 5'-phosphate; P1,P3-Bis(5'-adenosyl) triphosphate; 5'-Benzoylphosphoadenosine; 5'-Butyrylphosphoinosine; 5-Hydroxyisourate; 5-Hydroxy-2-oxo-4-ureido-2,5-dihydro-1H-imidazole-5-carboxylate; 5-Carboxyamino-1-(5-phospho-D-ribosyl)imidazole; N6-Succino-2-amino-2'-deoxyadenylate; dZMP; dZDP; dZTP; 8-Hydroxyadenine; 2,8-Dihydroxyadenine

This pathway is Purine metabolism - Pseudomonas syringae pv. tomato DC3000.
KEGG pathway pst00230
Class: Metabolism > Nucleotide metabolism

[Modules complete in this genome]
  De novo purine biosynthesis, PRPP + glutamine => IMP (M00048)
  Adenine ribonucleotide biosynthesis, IMP => ADP,ATP (M00049)
  Guanine ribonucleotide biosynthesis, IMP => GDP,GTP (M00050)
  Deoxyribonucleotide biosynthesis, ADP/GDP/CDP/UDP => dATP/dGTP/dCTP/dUTP (M00053)
  PRPP biosynthesis, ribose-5P => PRPP (M00005)
  Purine degradation, xanthine => urea (M00546)
  Guanine ribonucleotide degradation, GMP => Urate (M00959)
  Adenine ribonucleotide degradation, AMP => Urate (M00958)

[Related pathways]
  Pentose phosphate pathway; Arginine biosynthesis; Alanine, aspartate and glutamate metabolism; Glycine, serine and threonine metabolism; Histidine metabolism; Glyoxylate and dicarboxylate metabolism; Thiamine metabolism; Riboflavin metabolism; Folate biosynthesis
